Menaquinone biosynthesis in Algibacter luteus HNIBRBA226

Genome GCF_030344935.1 (Bacteroidota); 7 of 12 orthologous groups present.

- MenF, Isochorismate synthase (COG1169; EC 5.4.4.2): O5O44_RS10495 (WP_289194312.1, 371 aa)
- MenD, 2-succinyl-5-enolpyruvyl-6-hydroxy-3-cyclohexene-1-carboxylate synthase (COG1165; EC 2.2.1.9): O5O44_RS10490 (WP_289194311.1, 586 aa)
- MenH, 2-succinyl-6-hydroxy-2,4-cyclohexadiene-1-carboxylate synthase (COG0596; EC 4.2.99.20): O5O44_RS02695 (WP_289195631.1, 258 aa), O5O44_RS13595 (WP_289196451.1, 255 aa), O5O44_RS13905 (WP_289194838.1, 274 aa), O5O44_RS14630 (WP_289194970.1, 306 aa), O5O44_RS14940 (WP_289195016.1, 254 aa), O5O44_RS15430 (WP_289195106.1, 286 aa), O5O44_RS16130 (WP_289195214.1, 255 aa)
- MenE/FadK, O-succinylbenzoic acid-CoA ligase (COG0318; EC 6.2.1.26): O5O44_RS09760 (WP_289194186.1, 499 aa), O5O44_RS10090 (WP_019387452.1, 356 aa), O5O44_RS10390 (WP_289194294.1, 519 aa), O5O44_RS10420 (WP_289194300.1, 668 aa)
- MenB, 1,4-dihydroxy-2-naphthoyl-CoA synthase (COG0447; EC 4.1.3.36): O5O44_RS10115 (WP_289194244.1, 279 aa)
- FadM, 1,4-dihydroxy-2-naphthoyl-CoA hydrolase (COG0824; EC 3.1.2.28): O5O44_RS07730 (WP_289196423.1, 132 aa), O5O44_RS08550 (WP_289193948.1, 129 aa)
- MenA, 1,4-dihydroxy-2-naphthoate polyprenyltransferase (COG1575; EC 2.5.1.74): O5O44_RS10110 (WP_289194243.1, 302 aa)
Not found in this genome: MenC (COG1441), MqnA (COG1427), Add (COG1816), MtnN (COG0775), MqnD (COG2107)
